Lipoprotein biosynthesis (diacylglyceryl transfer) in Brenneria rubrifaciens

Class: Protein modification. Proteins placed by automatic annotation (unreviewed entries).

Member: phosphatidylglycerol--prolipoprotein diacylglyceryl transferase (EC 2.5.1.145). Genes: lgt (EH207_03570, A0A4P8QN04)
  L-cysteinyl-[prolipoprotein] + a 1,2-diacyl-sn-glycero-3-phospho-(1'-sn-glycerol) = an S-1,2-diacyl-sn-glyceryl-L-cysteinyl-[prolipoprotein] + sn-glycerol 1-phosphate + H(+) [RHEA:56712]
